MapMan bin: Protein modification > glycosylation > N-linked glycosylation > complex N-glycan maturation > beta-1,3-galactosyltransferase
Species: Pisum sativum
Database: MapMan bin assignment (PLAZA 5.0)
Identifier: 18.1.1.6.9
Parent bin: Protein modification > glycosylation > N-linked glycosylation > complex N-glycan maturation

Genes assigned to this bin (1):
- Psat2g119400
